# beta-Lactam resistance - Gemmatimonas phototrophica
KEGG pathway gph01501
Organism: Gemmatimonas phototrophica (Prokaryotes > Bacteria > Gemmatimonadota > Gemmatimonas)
Projected from a reference pathway through KEGG orthologs, so not all of it need apply to this organism.
Only part of this genome's gene assignments is listed here.
Class: Human Diseases > Drug resistance: antimicrobial

[Interactions and regulation (reference wiring, genes placed by orthology)]
beta-Lactam antibiotics inhibits GEMMAAP_09470 [mrdA] and the complex of GEMMAAP_04135 [acrA]/GEMMAAP_13655 [acrA]/GEMMAAP_18260 [acrA] + GEMMAAP_03275 [tolC]/GEMMAAP_06605 [tolC].

[Genes]
GEMMAAP_04135: hypothetical protein [K03585]
GEMMAAP_13655: hypothetical protein [K03585]
GEMMAAP_18260: hypothetical protein [K03585]
GEMMAAP_09470: hypothetical protein [K05515; EC 3.4.16.4]
GEMMAAP_03275: hypothetical protein [K12340]
GEMMAAP_06605: hypothetical protein [K12340]
